# Alanine, aspartate and glutamate metabolism - Coraliomargarita akajimensis
KEGG pathway caa00250
Organism: Coraliomargarita akajimensis (Prokaryotes > Bacteria > Verrucomicrobiota > Coraliomargarita)
The steps and any description are KEGG's general ones. This genome's genes are matched to them by orthology.
Class: Metabolism > Amino acid metabolism

Reactions:
L-Glutamate <=> Ammonia + 2-Oxoglutarate. L-Glutamate + NAD+ + H2O <=> 2-Oxoglutarate + Ammonia + NADH + H+ (R00243, EC 1.4.1.3). Catalysed by glutamate dehydrogenase (NAD(P)+): Caka_1527.
L-Glutamate <=> Ammonia + 2-Oxoglutarate. L-Glutamate + NADP+ + H2O <=> 2-Oxoglutarate + Ammonia + NADPH + H+ (R00248, EC 1.4.1.13, 1.4.1.3). Catalysed by glutamate dehydrogenase (NAD(P)+): Caka_1527; glutamate synthase (NADPH) small chain: Caka_1870.
L-Glutamine + 2-Oxoglutarate => L-Glutamate. 2 L-Glutamate + NADP+ <=> L-Glutamine + 2-Oxoglutarate + NADPH + H+ (R00114, EC 1.4.1.13). Catalysed by glutamate synthase (NADPH) small chain: Caka_1870.
L-Glutamate => L-Glutamine. ATP + L-Glutamate + Ammonia <=> ADP + Orthophosphate + L-Glutamine (R00253, EC 6.3.1.2). Catalysed by glutamine synthetase: Caka_2072, Caka_2744.
L-Glutamine => Ammonia + L-Glutamate. L-Glutamine + H2O <=> L-Glutamate + Ammonia (R00256, EC 3.5.1.2, 6.3.5.5). Catalysed by glutaminase: Caka_2989; carbamoyl-phosphate synthase large subunit: Caka_2506; carbamoyl-phosphate synthase small subunit: Caka_1978.
L-Glutamine => Carbamoyl phosphate. 2 ATP + L-Glutamine + HCO3- + H2O <=> 2 ADP + Orthophosphate + L-Glutamate + Carbamoyl phosphate (R00575, EC 6.3.5.5). Catalysed by carbamoyl-phosphate synthase large subunit: Caka_2506; carbamoyl-phosphate synthase small subunit: Caka_1978.
2-Oxoglutaramate => 2-Oxoglutarate. 2-Oxoglutaramate + H2O <=> 2-Oxoglutarate + Ammonia (R00269, EC 3.5.1.3). Catalysed by omega-amidase: Caka_1163.
L-Glutamine => D-Glucosamine 6-phosphate. L-Glutamine + D-Fructose 6-phosphate <=> L-Glutamate + D-Glucosamine 6-phosphate (R00768, EC 2.6.1.16). Catalysed by glutamine---fructose-6-phosphate transaminase (isomerizing): Caka_2459.
L-Glutamine => 5-Phosphoribosylamine. 5-Phosphoribosylamine + Diphosphate + L-Glutamate <=> L-Glutamine + 5-Phospho-alpha-D-ribose 1-diphosphate + H2O (R01072, EC 2.4.2.14). Catalysed by amidophosphoribosyltransferase: Caka_1296.
2-Oxosuccinamate => Oxaloacetate. 2-Oxosuccinamate + H2O <=> Oxaloacetate + Ammonia (R00348, EC 3.5.1.3). Catalysed by omega-amidase: Caka_1163.
L-Aspartate <=> Oxaloacetate. L-Aspartate + 2-Oxoglutarate <=> Oxaloacetate + L-Glutamate (R00355, EC 2.6.1.1). Catalysed by aspartate aminotransferase: Caka_2525.
L-Aspartate => Oxaloacetate. L-Aspartate + H2O + Oxygen <=> Oxaloacetate + Ammonia + Hydrogen peroxide (R00357, EC 1.4.3.16). Catalysed by L-aspartate oxidase: Caka_2234.
L-Aspartate => N6-(1,2-Dicarboxyethyl)-AMP. GTP + IMP + L-Aspartate <=> GDP + Orthophosphate + N6-(1,2-Dicarboxyethyl)-AMP (R01135, EC 6.3.4.4). Catalysed by adenylosuccinate synthase: Caka_1877.
N6-(1,2-Dicarboxyethyl)-AMP => Fumarate. N6-(1,2-Dicarboxyethyl)-AMP <=> Fumarate + AMP (R01083, EC 4.3.2.2). Catalysed by adenylosuccinate lyase: Caka_2311.
L-Aspartate => N-Carbamoyl-L-aspartate. Carbamoyl phosphate + L-Aspartate <=> Orthophosphate + N-Carbamoyl-L-aspartate (R01397, EC 2.1.3.2). Catalysed by aspartate carbamoyltransferase catalytic subunit: Caka_0748.
L-Aspartate => N-(L-Arginino)succinate. ATP + L-Citrulline + L-Aspartate <=> AMP + Diphosphate + N-(L-Arginino)succinate (R01954, EC 6.3.4.5). Catalysed by argininosuccinate synthase: Caka_2413.
N-(L-Arginino)succinate => Fumarate. N-(L-Arginino)succinate <=> Fumarate + L-Arginine (R01086, EC 4.3.2.1). Catalysed by argininosuccinate lyase: Caka_3035.
